Pathway: Porphyrin metabolism - Amyelois transitella (navel orangeworm)
KEGG pathway atra00860
Organism: Amyelois transitella (navel orangeworm) (Eukaryotes > Animals > Insects > Lepidoptera)
Projected from a reference pathway through KEGG orthologs, so not all of it need apply to this organism.
Only part of this genome's gene assignments is listed here.
Class: Metabolism > Metabolism of cofactors and vitamins

Heme biosynthesis, animals and fungi, glycine => heme (module M00868, complete in this genome)
Step 1: Glycine => 5-Aminolevulinate. Succinyl-CoA + Glycine <=> 5-Aminolevulinate + CoA + CO2 (R00830, EC 2.3.1.37). Catalysed by 5-aminolevulinate synthase: Alas (106130277).
Step 2: 5-Aminolevulinate => Porphobilinogen. 2 5-Aminolevulinate <=> Porphobilinogen + 2 H2O (R00036, EC 4.2.1.24). Catalysed by porphobilinogen synthase: 106140056.
Step 3: Porphobilinogen => Hydroxymethylbilane. 4 Porphobilinogen + H2O <=> Hydroxymethylbilane + 4 Ammonia (R00084, EC 2.5.1.61). Catalysed by hydroxymethylbilane synthase: l(3)02640 (106140530).
Step 4: Hydroxymethylbilane => Uroporphyrinogen III. Hydroxymethylbilane <=> Uroporphyrinogen III + H2O (R03165, EC 4.2.1.75). Catalysed by uroporphyrinogen-III synthase: Uros1 (106136606).
Step 5: Uroporphyrinogen III => Coproporphyrinogen III. Uroporphyrinogen III <=> Coproporphyrinogen III + 4 CO2 (R03197, EC 4.1.1.37). Catalysed by uroporphyrinogen decarboxylase: Urod (106131112).
Step 6: Coproporphyrinogen III => Protoporphyrinogen IX. Coproporphyrinogen III + Oxygen <=> Protoporphyrinogen IX + 2 CO2 + 2 H2O (R03220, EC 1.3.3.3). Catalysed by coproporphyrinogen III oxidase: Coprox (106134096).
Step 7: Protoporphyrinogen IX => Protoporphyrin. Protoporphyrinogen IX + 3 Oxygen <=> Protoporphyrin + 3 Hydrogen peroxide (R03222, EC 1.3.3.4). Catalysed by protoporphyrinogen/coproporphyrinogen III oxidase: Ppox (106132503).
Step 8: Protoporphyrin => Heme. Protoporphyrin + Fe2+ <=> Heme + 2 H+ (R00310, EC 4.98.1.1). Catalysed by protoporphyrin/coproporphyrin ferrochelatase: FeCH (106134393).

Heme biosynthesis, bacteria, glutamyl-tRNA => coproporphyrin III => heme (module M00926, partly present)
Step 1: L-Glutamyl-tRNA(Glu) => (S)-4-Amino-5-oxopentanoate. Reaction R04109.
Step 2: (S)-4-Amino-5-oxopentanoate => 5-Aminolevulinate. Reaction R02272.
Step 3: 5-Aminolevulinate => Porphobilinogen. Reaction R00036 (106140056), as in step 2 of module M00868.
Step 4: Porphobilinogen => Hydroxymethylbilane. Reaction R00084 (l(3)02640), as in step 3 of module M00868.
Step 5: Hydroxymethylbilane => Uroporphyrinogen III. Reaction R03165 (Uros1), as in step 4 of module M00868.
Step 6: Uroporphyrinogen III => Coproporphyrinogen III. Reaction R03197 (Urod), as in step 5 of module M00868.
Step 7: Coproporphyrinogen III => Coproporphyrin III. Coproporphyrinogen III + 3 Oxygen <=> Coproporphyrin III + 3 Hydrogen peroxide (R04178, EC 1.3.3.15). Catalysed by protoporphyrinogen/coproporphyrinogen III oxidase: Ppox.
Step 8: Coproporphyrin III => Fe-coproporphyrin III. Fe-coproporphyrin III + 2 H+ <=> Coproporphyrin III + Fe2+ (R11329, EC 4.99.1.9). Catalysed by protoporphyrin/coproporphyrin ferrochelatase: FeCH.
Step 9: Fe-coproporphyrin III => Heme. Reaction R11522.

Further reactions
  L-Glutamate => L-Glutamyl-tRNA(Glu). tRNA(Glu) + L-Glutamate + ATP <=> L-Glutamyl-tRNA(Glu) + Diphosphate + AMP (R05578, EC 6.1.1.17). Catalysed by glutamyl-tRNA synthetase: GluRS-m (106137296); bifunctional glutamyl/prolyl-tRNA synthetase: GluProRS (106129715).
  Uroporphyrinogen I => Coproporphyrinogen I. Uroporphyrinogen I <=> Coproporphyrinogen I + 4 CO2 (R04972, EC 4.1.1.37). Catalysed by uroporphyrinogen decarboxylase: Urod.
  Fe2+ => Fe3+. Oxygen + 4 Fe2+ + 4 H+ <=> 4 Fe3+ + 2 H2O (R00078, EC 1.16.3.1). Catalysed by ferritin heavy chain: Fer1HCH (106133324); frataxin: fh (106130374).
  Biliverdin => Bilirubin. Bilirubin + NAD+ <=> Biliverdin + NADH + H+ (R02391, EC 1.3.1.24). Catalysed by biliverdin reductase / flavin reductase: 106137869.
  Bilirubin => Bilirubin beta-diglucuronide. 2 UDP-glucuronate + Bilirubin <=> 2 UDP + Bilirubin beta-diglucuronide (R02389, EC 2.4.1.17). Catalysed by glucuronosyltransferase: 106131701, 106131944, 106131997, 106132014, 106141678, 132903412.
  Bilirubin beta-diglucuronide => D-Urobilinogen. Bilirubin beta-diglucuronide + 2 H2O + 3 Reduced acceptor <=> D-Urobilinogen + 2 D-Glucuronate + 3 Acceptor (R04979, EC 3.2.1.31). Catalysed by beta-glucuronidase: 106137040.
  Biliverdin => Bilirubin. Bilirubin + NADP+ <=> Biliverdin + NADPH + H+ (R02393, EC 1.3.1.24). Catalysed by biliverdin reductase / flavin reductase: 106137869.
  Heme => Cytochrome c. Cytochrome c <=> Apocytochrome c + Heme (R02480, EC 4.4.1.17). Catalysed by cytochrome c heme-lyase: Cchl (106133219).
  Heme => Heme O. Heme + H2O + trans,trans-Farnesyl diphosphate <=> Heme O + Diphosphate (R07411, EC 2.5.1.141). Catalysed by heme o synthase: Cox10 (106134487).
  Heme O => Heme A. Heme O + H2O + 2 Acceptor <=> Heme A + 2 Reduced acceptor (R07412, EC 1.17.99.9). Catalysed by heme a synthase: 106140831.

Modules complete in this genome
  Heme biosynthesis, animals and fungi, glycine => heme (M00868)
